D-tagatose 6-phosphate degradation in Crassaminicella thermophila

Class: Carbohydrate metabolism. Proteins placed by automatic annotation (unreviewed entries).

Sub-pathway: D-glyceraldehyde 3-phosphate and glycerone phosphate from D-tagatose 6-phosphate
Step 1 of 2: tagatose-6-phosphate kinase (EC 2.7.1.144). Genes: rbsK (FQB35_00610, A0A5C0SBV9), pfkB (FQB35_09485, A0A5C0SFH2), pfkB (FQB35_12180, A0A5C0SII4)
  D-tagatofuranose 6-phosphate + ATP = D-tagatofuranose 1,6-bisphosphate + ADP + H(+) [RHEA:12420]
